Organism: Mycolicibacterium chlorophenolicum. Proteins placed by automatic annotation (unreviewed entries).

Sub-pathway: L-histidine from 5-phospho-alpha-D-ribose 1-diphosphate
Step 1 of 9: ATP phosphoribosyltransferase (EC 2.4.2.17). Genes: hisG (MCHLDSM_03330, A0A0J6W0C2)
  1-(5-phospho-beta-D-ribosyl)-ATP + diphosphate = 5-phospho-alpha-D-ribose 1-diphosphate + ATP [RHEA:18473]
Step 2 of 9: phosphoribosyl-ATP diphosphatase (EC 3.6.1.31). Genes: hisE (MCHLDSM_03329, A0A0J6YRA3)
  1-(5-phospho-beta-D-ribosyl)-ATP + H2O = 1-(5-phospho-beta-D-ribosyl)-5'-AMP + diphosphate + H(+) [RHEA:22828]
Step 3 of 9: phosphoribosyl-AMP cyclohydrolase (EC 3.5.4.19); phosphoribosyl-ATP diphosphatase (EC 3.6.1.31). Genes: hisI (MCHLDSM_01855, A0A0J6W626)
  1-(5-phospho-beta-D-ribosyl)-5'-AMP + H2O = 1-(5-phospho-beta-D-ribosyl)-5-[(5-phospho-beta-D-ribosylamino)methylideneamino]imidazole-4-carboxamide [RHEA:20049]
  1-(5-phospho-beta-D-ribosyl)-ATP + H2O = 1-(5-phospho-beta-D-ribosyl)-5'-AMP + diphosphate + H(+) [RHEA:22828]
Step 4 of 9: 1-(5-phosphoribosyl)-5-[(5-phosphoribosylamino)methylideneamino]imidazole-4-carboxamide isomerase (EC 5.3.1.16); phosphoribosylanthranilate isomerase (EC 5.3.1.24). Genes: priA_1 (MCHLDSM_01858, A0A0J6W8J5)
  1-(5-phospho-beta-D-ribosyl)-5-[(5-phospho-beta-D-ribosylamino)methylideneamino]imidazole-4-carboxamide = 5-[(5-phospho-1-deoxy-D-ribulos-1-ylimino)methylamino]-1-(5-phospho-beta-D-ribosyl)imidazole-4-carboxamide [RHEA:15469]
  N-(5-phospho-beta-D-ribosyl)anthranilate = 1-(2-carboxyphenylamino)-1-deoxy-D-ribulose 5-phosphate [RHEA:21540]
Step 5 of 9: imidazole glycerol-phosphate synthase (EC 4.3.2.10). Genes: hisF (MCHLDSM_01856, A0A0J6W3R0)
  5-[(5-phospho-1-deoxy-D-ribulos-1-ylimino)methylamino]-1-(5-phospho-beta-D-ribosyl)imidazole-4-carboxamide + L-glutamine = D-erythro-1-(imidazol-4-yl)glycerol 3-phosphate + 5-amino-1-(5-phospho-beta-D-ribosyl)imidazole-4-carboxamide + L-glutamate + H(+) [RHEA:24793]
Step 5 of 9: imidazole glycerol-phosphate synthase (EC 4.3.2.10); glutaminase (EC 3.5.1.2). Genes: hisH (MCHLDSM_01859, A0A0J6W7W5)
  5-[(5-phospho-1-deoxy-D-ribulos-1-ylimino)methylamino]-1-(5-phospho-beta-D-ribosyl)imidazole-4-carboxamide + L-glutamine = D-erythro-1-(imidazol-4-yl)glycerol 3-phosphate + 5-amino-1-(5-phospho-beta-D-ribosyl)imidazole-4-carboxamide + L-glutamate + H(+) [RHEA:24793]
  L-glutamine + H2O = L-glutamate + NH4(+) [RHEA:15889]
Step 6 of 9: imidazoleglycerol-phosphate dehydratase (EC 4.2.1.19). Genes: hisB (MCHLDSM_01860, A0A0J6W632)
  D-erythro-1-(imidazol-4-yl)glycerol 3-phosphate = 3-(imidazol-4-yl)-2-oxopropyl phosphate + H2O [RHEA:11040]
Step 7 of 9: histidinol-phosphate transaminase (EC 2.6.1.9). Genes: hisC (MCHLDSM_01861, A0A0J6W3R6)
  L-histidinol phosphate + 2-oxoglutarate = 3-(imidazol-4-yl)-2-oxopropyl phosphate + L-glutamate [RHEA:23744]
Step 8 of 9: histidinol-phosphatase (EC 3.1.3.15). Genes: hisN (MCHLDSM_05806, A0A0J6VN53), hisK (MCHLDSM_03465, A0A0J6W0P2)
  L-histidinol phosphate + H2O = L-histidinol + phosphate [RHEA:14465]
Step 9 of 9: histidinol dehydrogenase (EC 1.1.1.23). Genes: hisD (MCHLDSM_01862, A0A0J6Z000)
  L-histidinol + 2 NAD(+) + H2O = L-histidine + 2 NADH + 3 H(+) [RHEA:20641]

Not placed at a step:
Other members. Genes: hpsN (MCHLDSM_06999, A0A0J6Y3L4)

Pathway: L-histidine biosynthesis (amino-acid biosynthesis) in Mycolicibacterium chlorophenolicum.
